A KEGG organism pathway
Organism: Caldimonas aquatica (Prokaryotes > Bacteria > Betaproteobacteria > Caldimonas)
Projected from a reference pathway through KEGG orthologs, so not all of it need apply to this organism.

[Reaction sequence 1 (genes listed for only part of it)]
1. D-Glyceraldehyde 3-phosphate + Pyruvate <=> 1-Deoxy-D-xylulose 5-phosphate. Pyruvate + D-Glyceraldehyde 3-phosphate <=> 1-Deoxy-D-xylulose 5-phosphate + CO2 (R05636, EC 2.2.1.7). Catalysed by 1-deoxy-D-xylulose-5-phosphate synthase: dxs (OMP39_04525).
2. 1-Deoxy-D-xylulose 5-phosphate => 2-C-Methyl-D-erythritol 4-phosphate. 2-C-Methyl-D-erythritol 4-phosphate + NADP+ <=> 1-Deoxy-D-xylulose 5-phosphate + NADPH + H+ (R05688, EC 1.1.1.267). Catalysed by 1-deoxy-D-xylulose-5-phosphate reductoisomerase: ispC (OMP39_08545).
3. 2-C-Methyl-D-erythritol 4-phosphate => 4-(Cytidine 5'-diphospho)-2-C-methyl-D-erythritol. 2-C-Methyl-D-erythritol 4-phosphate + CTP <=> 4-(Cytidine 5'-diphospho)-2-C-methyl-D-erythritol + Diphosphate (R05633, EC 2.7.7.60). Catalysed by 2-C-methyl-D-erythritol 4-phosphate cytidylyltransferase: ispD (OMP39_08255).
4. 4-(Cytidine 5'-diphospho)-2-C-methyl-D-erythritol => 2-Phospho-4-(cytidine 5'-diphospho)-2-C-methyl-D-erythritol. 4-(Cytidine 5'-diphospho)-2-C-methyl-D-erythritol + ATP <=> 2-Phospho-4-(cytidine 5'-diphospho)-2-C-methyl-D-erythritol + ADP (R05634, EC 2.7.1.148). Catalysed by 4-diphosphocytidyl-2-C-methyl-D-erythritol kinase: ispE (OMP39_12350).
5. 2-Phospho-4-(cytidine 5'-diphospho)-2-C-methyl-D-erythritol => 2-C-Methyl-D-erythritol 2,4-cyclodiphosphate. 2-Phospho-4-(cytidine 5'-diphospho)-2-C-methyl-D-erythritol <=> 2-C-Methyl-D-erythritol 2,4-cyclodiphosphate + CMP (R05637, EC 4.6.1.12). Catalysed by 2-C-methyl-D-erythritol 2,4-cyclodiphosphate synthase: ispF (OMP39_08250).
6. 2-C-Methyl-D-erythritol 2,4-cyclodiphosphate => 1-Hydroxy-2-methyl-2-butenyl 4-diphosphate. 2-C-Methyl-D-erythritol 2,4-cyclodiphosphate + 2 Reduced ferredoxin <=> 1-Hydroxy-2-methyl-2-butenyl 4-diphosphate + H2O + 2 Oxidized ferredoxin (R08689, EC 1.17.7.1). Catalysed by (E)-4-hydroxy-3-methylbut-2-enyl-diphosphate synthase: ispG (OMP39_08660). Alternatively: 1-Hydroxy-2-methyl-2-butenyl 4-diphosphate + H2O + Oxidized flavodoxin <=> 2-C-Methyl-D-erythritol 2,4-cyclodiphosphate + Reduced flavodoxin (R10859, EC 1.17.7.3). Catalysed by (E)-4-hydroxy-3-methylbut-2-enyl-diphosphate synthase: ispG.
7. 1-Hydroxy-2-methyl-2-butenyl 4-diphosphate => Isopentenyl diphosphate. 1-Hydroxy-2-methyl-2-butenyl 4-diphosphate + 2 Reduced ferredoxin + 2 H+ <=> Isopentenyl diphosphate + 2 Oxidized ferredoxin + H2O (R05884, EC 1.17.7.4). Catalysed by 4-hydroxy-3-methylbut-2-en-1-yl diphosphate reductase: ispH (OMP39_04925).
8. Isopentenyl diphosphate <=> Dimethylallyl diphosphate. Reaction R01123. No gene is listed for this step.

[Reaction sequence 2 (genes listed for only part of it)]
1. Dimethylallyl diphosphate + Isopentenyl diphosphate => Geranyl diphosphate. Dimethylallyl diphosphate + Isopentenyl diphosphate <=> Diphosphate + Geranyl diphosphate (R01658, EC 2.5.1.1). Catalysed by farnesyl diphosphate synthase: OMP39_04520.
2. Geranyl diphosphate + Isopentenyl diphosphate => trans,trans-Farnesyl diphosphate. Geranyl diphosphate + Isopentenyl diphosphate <=> Diphosphate + trans,trans-Farnesyl diphosphate (R02003, EC 2.5.1.10). Catalysed by farnesyl diphosphate synthase: OMP39_04520.
3. trans,trans-Farnesyl diphosphate + Isopentenyl diphosphate => Geranylgeranyl diphosphate. Reaction R02061. No gene is listed for this step.

[Further reactions]
- Acetyl-CoA <=> Acetoacetyl-CoA. 2 Acetyl-CoA <=> CoA + Acetoacetyl-CoA (R00238, EC 2.3.1.9). Catalysed by acetyl-CoA C-acetyltransferase: OMP39_07230, OMP39_12675, OMP39_04950, OMP39_07925.
- trans-Anhydromevalonate 5-phosphate => Isopentenyl phosphate. trans-Anhydromevalonate 5-phosphate <=> Isopentenyl phosphate + CO2 (R12895, EC 4.1.1.126). Catalysed by flavin prenyltransferase: OMP39_02405.
- 1-Hydroxy-2-methyl-2-butenyl 4-diphosphate => Dimethylallyl diphosphate. Dimethylallyl diphosphate + 2 Oxidized ferredoxin + H2O <=> 1-Hydroxy-2-methyl-2-butenyl 4-diphosphate + 2 Reduced ferredoxin + 2 H+ (R08210, EC 1.17.7.4). Catalysed by 4-hydroxy-3-methylbut-2-en-1-yl diphosphate reductase: ispH.
- trans,trans-Farnesyl diphosphate => di-trans,poly-cis-Undecaprenyl diphosphate. trans,trans-Farnesyl diphosphate + 8 Isopentenyl diphosphate <=> di-trans,poly-cis-Undecaprenyl diphosphate + 8 Diphosphate (R06447, EC 2.5.1.31). Catalysed by undecaprenyl diphosphate synthase: uppS (OMP39_08555).
- trans,trans-Farnesyl diphosphate => all-trans-Octaprenyl diphosphate. trans,trans-Farnesyl diphosphate + 5 Isopentenyl diphosphate <=> all-trans-Octaprenyl diphosphate + 5 Diphosphate (R09248, EC 2.5.1.90). Catalysed by octaprenyl-diphosphate synthase: ispB (OMP39_02365).
- S-Farnesyl protein => Protein C-terminal S-farnesyl-L-cysteine. S-Farnesyl protein + H2O <=> Protein C-terminal S-farnesyl-L-cysteine + Peptide (R09845, EC 3.4.24.84). Catalysed by STE24 endopeptidase: OMP39_10805.

This pathway is Terpenoid backbone biosynthesis - Caldimonas aquatica.
KEGG pathway saqa00900
Class: Metabolism > Metabolism of terpenoids and polyketides
